Pathway: Lysine degradation - Aquimarina besae
KEGG pathway abez00310
Organism: Aquimarina besae (Prokaryotes > Bacteria > Bacteroidota > Aquimarina)
Derived from the reference map by orthology, which does not show that the pathway is active here.
Only part of this genome's gene assignments is listed here.
Class: Metabolism > Amino acid metabolism

## Reactions
Enzyme N6-(dihydrolipoyl)lysine => Enzyme N6-(lipoyl)lysine. Enzyme N6-(dihydrolipoyl)lysine + NAD+ <=> Enzyme N6-(lipoyl)lysine + NADH + H+ (R07618, EC 1.8.1.4). Catalysed by dihydrolipoyl dehydrogenase: lpdA (ACE94K_13385), lpdA (ACE94K_16075).
